One subsystem of EMBL GEMs Psychroflexus sediminis DSM 19803, a genome-scale metabolic model of Psychroflexus sediminis DSM 19803: 14 reactions and 15 genes.
The model file names no subsystems; reactions are grouped by the subsystem or pathway that their identifiers have in BiGG, VMH, KEGG or MetaCyc, so a group may be only a fragment of its pathway.

1. Oxoglutarate dehydrogenase (dihydrolipoamide S-succinyltransferase), EC 2.3.1.61
   CoA + S Succinyldihydrolipoamide → Succinyl-CoA + Dihydrolipoamide  (cytosol)
   Genes: WP_093366487.1 or WP_093368397.1

2. Succinyl-CoA synthetase (ADP-forming), EC 6.2.1.5
   ATP + CoA + Succinate ⇌ ADP + Phosphate + Succinyl-CoA  (cytosol)
   Genes: WP_093367243.1 and WP_093368290.1

3. Fumarate reductase, EC 1.3.99.1
   2-Demethylmenaquinol 8 + Fumarate → 2-Demethylmenaquinone 8 + Succinate  (cytosol)

4. Fumarase, EC 4.2.1.2
   Fumarate + H2O ⇌ L-Malate  (cytosol)
   Genes: WP_093369590.1

5. Malate dehydrogenase, EC 1.1.1.37
   L-Malate + NAD+ ⇌ H+ + NADH + Oxaloacetate  (cytosol)
   Genes: WP_093367446.1

6. Citrate synthase, EC 2.3.3.3
   Acetyl-CoA + H2O + Oxaloacetate → Citrate + CoA + H+  (cytosol)
   Genes: WP_093364594.1

7. Aconitase, EC 4.2.1.3
   Citrate ⇌ Isocitrate  (cytosol)
   Genes: WP_093367387.1 or WP_093368244.1

8. Aconitase (half-reaction B, Isocitrate hydro-lyase), EC 4.2.1.3
   Cis-Aconitate + H2O ⇌ Isocitrate  (cytosol)
   Genes: WP_093368244.1

9. Isocitrate dehydrogenase (NADP), EC 1.1.1.42
   Isocitrate + NADP+ ⇌ 2-Oxoglutarate + CO2 + NADPH  (cytosol)
   Genes: WP_093367823.1

10. 2-Oxogluterate dehydrogenase, EC 2.3.1.61
   2-Oxoglutarate + CoA + NAD+ → CO2 + NADH + Succinyl-CoA  (cytosol)
   Genes: (WP_093367815.1 and WP_093368396.1 and WP_093368397.1) or (WP_093368092.1 and WP_093368396.1 and WP_093368397.1)

11. 2 oxoglutarate decarboxylase, EC 4.1.1.71
   2-Oxoglutarate + H+ → CO2 + Succinic semialdehyde  (cytosol)
   Genes: WP_093365525.1

12. Aconitase (half-reaction A, Citrate hydro-lyase), EC 4.2.1.3
   Citrate ⇌ Cis-Aconitate + H2O  (cytosol)
   Genes: WP_093368244.1

13. Malate dehydrogenase (ubiquinone 8 as acceptor)
   L-Malate + Ubiquinone-8 → Oxaloacetate + Ubiquinol-8  (cytosol)
   Genes: WP_093367039.1

14. Malate dehydrogenase (menaquinone 8 as acceptor)
   L-Malate + Menaquinone 8 → Menaquinol 8 + Oxaloacetate  (cytosol)
   Genes: WP_093367039.1

Subsystem: Citric Acid Cycle